Organism: Lonicera japonica
Source: MapMan bin assignment (PLAZA 5.0)

Genes assigned to this bin (1):
- Lj5C25T13

MapMan bin: External stimuli response > damage > Pep-elicitor peptide receptor kinase (PEPR)
Identifier: 26.8.2
Parent bin: External stimuli response > damage
